Organism: Leptospira biflexa serovar Patoc strain 'Patoc 1 (Paris)'. Proteins placed by automatic annotation (unreviewed entries).

Member: phosphatidylglycerol--prolipoprotein diacylglyceryl transferase (EC 2.5.1.145). Genes: lgt (LEPBI_I1383, B0SPS6)
  L-cysteinyl-[prolipoprotein] + a 1,2-diacyl-sn-glycero-3-phospho-(1'-sn-glycerol) = an S-1,2-diacyl-sn-glyceryl-L-cysteinyl-[prolipoprotein] + sn-glycerol 1-phosphate + H(+) [RHEA:56712]

Pathway: lipoprotein biosynthesis (diacylglyceryl transfer) (protein modification) in Leptospira biflexa serovar Patoc strain 'Patoc 1 (Paris)'.
